Organism: Legionella israelensis. Proteins placed by automatic annotation (unreviewed entries).

Sub-pathway: pyridoxal 5'-phosphate from pyridoxine 5'-phosphate
Step 1 of 1: pyridoxal 5'-phosphate synthase (EC 1.4.3.5). Genes: pdxH (Lisr_1227, A0A0W0W2F3)
  pyridoxine 5'-phosphate + O2 = pyridoxal 5'-phosphate + H2O2 [RHEA:15149]
  pyridoxamine 5'-phosphate + O2 + H2O = pyridoxal 5'-phosphate + H2O2 + NH4(+) [RHEA:15817]

Pathway: pyridoxal 5'-phosphate salvage (cofactor metabolism) in Legionella israelensis.
